FAD biosynthesis in Cronobacter turicensis z3032

Class: Cofactor biosynthesis. Proteins placed by automatic annotation (unreviewed entries).

Sub-pathway: FAD from FMN
Step 1 of 1: FAD synthase (EC 2.7.7.2); riboflavin kinase (EC 2.7.1.26). Genes: ribF (Ctu_06510, C9XVH5)
  FMN + ATP + H(+) = FAD + diphosphate [RHEA:17237]
  riboflavin + ATP = FMN + ADP + H(+) [RHEA:14357]
